# Cell cycle organisation > mitosis and meiosis > sister chromatid separation > cohesin dissociation > separase (ESP1)

Organism: Chlamydomonas reinhardtii
Source: MapMan bin assignment (PLAZA 5.0)

Genes assigned to this bin (1):
- CHLRE_01g029200v5 (uncharacterized protein)

Identifier: 13.3.4.4.3
Parent bin: Cell cycle organisation > mitosis and meiosis > sister chromatid separation > cohesin dissociation
